Polypeptide chain elongation in Sphingomonas alpina

Class: Protein biosynthesis. Proteins placed by automatic annotation (unreviewed entries).

Other members. Genes: efp (H3Z74_10805, A0A7H0LPH0)
